L-tryptophan biosynthesis in Vagococcus fluvialis

Class: Amino-acid biosynthesis. Proteins placed by automatic annotation (unreviewed entries).

Sub-pathway: L-tryptophan from chorismate
Step 5 of 5: tryptophan synthase (EC 4.2.1.20). Genes: CBF32_09375 (A0A369AYW2)
  (1S,2R)-1-C-(indol-3-yl)glycerol 3-phosphate + L-serine = D-glyceraldehyde 3-phosphate + L-tryptophan + H2O [RHEA:10532]
